Organism: Cenchrus purpureus
Source: MapMan bin assignment (PLAZA 5.0)

Genes assigned to this bin (5):
GWHGAORA060729, GWHGAORA012982, GWHGAORA012969, GWHGAORA035961, GWHGAORA025244

MapMan bin: Protein homeostasis > ubiquitin-proteasome system > ubiquitin-fold protein conjugation > Cullin-based ubiquitylation complexes > CUL3-BTB E3 ubiquitin ligase complexes > scaffold component CUL3
Identifier: 19.2.2.8.2.1
Parent bin: Protein homeostasis > ubiquitin-proteasome system > ubiquitin-fold protein conjugation > Cullin-based ubiquitylation complexes > CUL3-BTB E3 ubiquitin ligase complexes
